Path2Models BMID000000141766: Streptomycin biosynthesis
Organism: Thermoanaerobacter brockii subsp. finnii (strain ATCC 43586 / DSM 3389 / AKO-1)
6 reactions and 8 genes.
The model assigns no subsystems; reactions are grouped by the KEGG pathway of their KEGG reaction, so a group may be only a fragment of its pathway. Arrows are two-way because the pipeline did not curate directions.

- H(+) + beta-D-glucose 6-phosphate(2-) + ADP ⇌ ATP + D-glucopyranose in the intracellular. ATP:D-glucose 6-phosphotransferase (EC 2.7.1.1, 2.7.1.2), encoded by Thebr_0593 or Thebr_1017 or Thebr_2201. KEGG R00299.
- H(+) + dTDP-4-dehydro-6-deoxy-L-mannose(2-) + NADPH ⇌ NADP(+) + dTDP-6-deoxy-beta-L-mannose in the intracellular. dTDP-6-deoxy-L-talose:NADP+ 4-oxidoreductase (EC 1.1.1.133, 1.1.1.134), encoded by Thebr_1668. KEGG R02776, R02777.
- dTDP-4-dehydro-6-deoxy-L-mannose(2-) ⇌ dTDP-4-dehydro-6-deoxy-alpha-D-glucose in the intracellular. dTDP-4-dehydro-6-deoxy-D-glucose 3,5-epimerase (EC 5.1.3.13), encoded by Thebr_1667. KEGG R06514.
- H2O + dTDP-4-dehydro-6-deoxy-alpha-D-glucose ⇌ dTDP-alpha-D-glucose in the intracellular. dTDPglucose 4,6-hydro-lyase (EC 4.2.1.46), encoded by Thebr_1670. KEGG R06513.
- H(+) + diphosphate(3-) + dTDP-alpha-D-glucose ⇌ H(+) + dTTP(3-) + alpha-D-glucose 1-phosphate(2-) in the intracellular. dTTP:alpha-D-glucose-1-phosphate thymidylyltransferase (EC 2.7.7.24, 2.7.7.33), encoded by Thebr_1669. KEGG R02328.
- beta-D-glucose 6-phosphate(2-) ⇌ alpha-D-glucose 1-phosphate(2-) in the intracellular. alpha-D-Glucose 1-phosphate 1,6-phosphomutase (EC 5.4.2.2, 5.4.2.5), encoded by Thebr_1593. KEGG R08639.